L-proline degradation into L-glutamate in Paractinoplanes atraurantiacus

Class: Amino-acid degradation. Proteins placed by automatic annotation (unreviewed entries).

Sub-pathway: L-glutamate from L-proline
Step 1 of 2: proline dehydrogenase (EC 1.5.5.2). Genes: SAMN05421748_101440 (A0A285F1Z2)
  L-proline + a quinone = (S)-1-pyrroline-5-carboxylate + a quinol + H(+) [RHEA:23784]
